One subsystem of EMBL GEMs Lacimicrobium alkaliphilum YelD216, a genome-scale metabolic model of Lacimicrobium alkaliphilum YelD216: 99 reactions and 5 genes.
The model file names no subsystems; reactions are grouped by the subsystem or pathway that their identifiers have in BiGG, VMH, KEGG or MetaCyc, so a group may be only a fragment of its pathway.

1. 3 hydroxyphenylacetic acid transport via diffusion extracellular to periplasm
   3 Hydroxyphenylacetic acid [extracellular space] ⇌ 3 Hydroxyphenylacetic acid [periplasm]
   Genes: WP_062480407.1

2. LalaDgluMdap (tripeptide) transport via diffusion (extracellular to periplasm)
   L-alanine-D-glutamate-meso-2,6-diaminoheptanedioate [extracellular space] ⇌ L-alanine-D-glutamate-meso-2,6-diaminoheptanedioate [periplasm]

3. LalaDgluMdapDala (pentapeptide) transport via diffusion (extracellular to periplasm)
   L-alanine-D-glutamate-meso-2,6-diaminoheptanedioate-D-alanine [extracellular space] ⇌ L-alanine-D-glutamate-meso-2,6-diaminoheptanedioate-D-alanine [periplasm]

4. N-acetyl-D-galactosamine 1-phosphate transport via diffusion (extracellular to periplasm)
   N-Acetyl-D-galactosamine 1-phosphate [extracellular space] ⇌ N-Acetyl-D-galactosamine 1-phosphate [periplasm]

5. N-acetyl-D-glucosamine 1-phosphate transport via diffusion (extracellular to periplasm)
   N-Acetyl-D-glucosamine 1-phosphate [extracellular space] ⇌ N-Acetyl-D-glucosamine 1-phosphate [periplasm]

6. Acetate transport via diffusion (extracellular to periplasm)
   Acetate [extracellular space] ⇌ Acetate [periplasm]
   Genes: WP_062482390.1 or WP_062482652.1

7. D-alanyl-D-alanine (DalaDala) transport via diffusion (extracellular to periplasm)
   D-Alanyl-D-alanine [extracellular space] ⇌ D-Alanyl-D-alanine [periplasm]

8. L-alanine transport via diffusion (extracellular to periplasm)
   L-Alanine [extracellular space] ⇌ L-Alanine [periplasm]

9. AMP transport via diffusion (extracellular to periplasm)
   AMP [extracellular space] ⇌ AMP [periplasm]

10. L-asparagine transport via diffusion (extracellular to periplasm)
   L-Asparagine [extracellular space] ⇌ L-Asparagine [periplasm]

11. Arsenite transport via diffusion (extracellular to periplasm)
   Arsenite [extracellular space] ⇌ Arsenite [periplasm]

12. Butyrate transport via diffusion (extracellular to periplasm)
   Butyrate (n-C4:0) [extracellular space] ⇌ Butyrate (n-C4:0) [periplasm]
   Genes: WP_062482390.1 or WP_062482652.1

13. Calcium (Ca+2) transport via diffusion (extracellular to periplasm), EC 3.6.3.8
   Calcium [extracellular space] ⇌ Calcium [periplasm]
   Genes: WP_062482390.1 or WP_062482652.1

14. Cadmium (Cd+2) transport via diffusion (extracellular to periplasm)
   Cadmium [extracellular space] ⇌ Cadmium [periplasm]
   Genes: WP_062482390.1 or WP_062482652.1

15. Cellobiose transport transport via diffusion extracellular to periplasm
   Cellobiose [extracellular space] ⇌ Cellobiose [periplasm]
   Genes: WP_062480407.1

16. Cellobiose transport via permease
   Cellobiose [periplasm] → Cellobiose [cytosol]

17. Chloride (Cl-1) transport via diffusion (extracellular to periplasm)
   Chloride [extracellular space] ⇌ Chloride [periplasm]
   Genes: WP_062482390.1 or WP_062482652.1

18. CMP transport via diffusion (extracellular to periplasm)
   CMP [extracellular space] ⇌ CMP [periplasm]

19. Chloramphenicol transport via diffusion (extracellular to periplasm)
   Chloramphenicol [extracellular space] ⇌ Chloramphenicol [periplasm]

20. CO2 transport via diffusion (extracellular to periplasm)
   CO2 [extracellular space] ⇌ CO2 [periplasm]
   Genes: WP_062482390.1 or WP_062482652.1

21. Cobalt (Co+2) transport via diffusion (extracellular to periplasm)
   Co2+ [extracellular space] ⇌ Co2+ [periplasm]
   Genes: WP_062482390.1 or WP_062482652.1

22. Copper (Cu+2) transport via diffusion (extracellular to periplasm)
   Cu2+ [extracellular space] ⇌ Cu2+ [periplasm]
   Genes: WP_062482390.1 or WP_062482652.1

23. DAMP transport via diffusion (extracellular to periplasm)
   DAMP [extracellular space] ⇌ DAMP [periplasm]

24. D-arabinose transport via diffusion (extracellular to periplasm)
   D Arabinose [extracellular space] ⇌ D Arabinose [periplasm]
   Genes: WP_062480407.1

25. Decanoate transport via diffusion (extracellular to periplasm)
   Decanoate (n-C10:0) [extracellular space] ⇌ Decanoate (n-C10:0) [periplasm]

26. DCMP transport via diffusion (extracellular to periplasm)
   DCMP [extracellular space] ⇌ DCMP [periplasm]

27. DGMP transport via diffusion (extracellular to periplasm)
   DGMP [extracellular space] ⇌ DGMP [periplasm]

28. Deoxyguanosine transport via diffusion (extracellular to periplasm)
   Deoxyguanosine [extracellular space] ⇌ Deoxyguanosine [periplasm]

29. DIMP transport via diffusion (extracellular to periplasm)
   DIMP [extracellular space] ⇌ DIMP [periplasm]

30. Deoxyinosine transport via diffusion (extracellular to periplasm)
   Deoxyinosine [extracellular space] ⇌ Deoxyinosine [periplasm]

31. Doxorubicin transport via diffusion (extracellular to periplasm)
   Doxorubicin [extracellular space] ⇌ Doxorubicin [periplasm]

32. DTMP transport via diffusion (extracellular to periplasm)
   DTMP [extracellular space] ⇌ DTMP [periplasm]

33. DUMP transport via diffusion (extracellular to periplasm)
   DUMP [extracellular space] ⇌ DUMP [periplasm]

34. Ethanolamine transport via diffusion (extracellular)
   Ethanolamine [extracellular space] ⇌ Ethanolamine [periplasm]

35. Ethanol transport via diffusion (extracellular to periplasm)
   Ethanol [extracellular space] ⇌ Ethanol [periplasm]
   Genes: WP_062482390.1 or WP_062482652.1

36. Iron (II) transport via diffusion (extracellular to periplasm)
   Fe2+ [extracellular space] ⇌ Fe2+ [periplasm]
   Genes: WP_062482390.1 or WP_062482652.1

37. Iron (III) transport via diffusion (extracellular to periplasm)
   Fe3+ [extracellular space] ⇌ Fe3+ [periplasm]
   Genes: WP_062482390.1 or WP_062482652.1

38. Formate transport via diffusion (extracellular to periplasm)
   Formate [extracellular space] ⇌ Formate [periplasm]
   Genes: WP_062482390.1 or WP_062482652.1

39. Fusidic acid transport via diffusion (extracellular to periplasm)
   Fusidic acid [extracellular space] ⇌ Fusidic acid [periplasm]

40. Glycero-3-phosphocholine transport via diffusion (extracellular to periplasm)
   Sn-Glycero-3-phosphocholine [extracellular space] ⇌ Sn-Glycero-3-phosphocholine [periplasm]

41. Glycero-3-phosphoethanolamine transport via diffusion (extracellular to periplasm)
   Sn-Glycero-3-phosphoethanolamine [extracellular space] ⇌ Sn-Glycero-3-phosphoethanolamine [periplasm]

42. Glycero-3-phospho-1-inositol transport via diffusion (extracellular to periplasm)
   Sn-Glycero-3-phospho-1-inositol [extracellular space] ⇌ Sn-Glycero-3-phospho-1-inositol [periplasm]

43. Glycerophosphserine transport via diffusion (extracellular to periplasm)
   Glycerophosphoserine [extracellular space] ⇌ Glycerophosphoserine [periplasm]

44. D-galactose 1-phosphate transport via diffusion (extracellular to periplasm)
   Alpha-D-Galactose 1-phosphate [extracellular space] ⇌ Alpha-D-Galactose 1-phosphate [periplasm]

45. D-galacturonate transport via diffusion (extracellular to periplasm)
   D-Galacturonate [extracellular space] ⇌ D-Galacturonate [periplasm]
   Genes: WP_062482390.1 or WP_062482652.1

46. D-glucuronat transport via diffusion (extracellular to periplasm)
   D-Glucuronate [extracellular space] ⇌ D-Glucuronate [periplasm]
   Genes: WP_062482390.1 or WP_062482652.1

47. L-glutamine transport via diffusion (extracellular to periplasm)
   L-Glutamine [extracellular space] ⇌ L-Glutamine [periplasm]

48. Glycerol transport via diffusion (extracellular to periplasm)
   Glycerol [extracellular space] ⇌ Glycerol [periplasm]
   Genes: WP_062482390.1 or WP_062482652.1

49. Glycine transport via diffusion (extracellular to periplasm)
   Glycine [extracellular space] ⇌ Glycine [periplasm]

50. GMP transport via diffusion (extracellular to periplasm)
   GMP [extracellular space] ⇌ GMP [periplasm]

51. Guanosine transport via diffusion (extracellular to periplasm)
   Guanosine [extracellular space] ⇌ Guanosine [periplasm]

52. H2O transport via diffusion (extracellular to periplasm)
   H2O [extracellular space] ⇌ H2O [periplasm]
   Genes: WP_062477570.1 or WP_062478019.1 or WP_062482390.1 or WP_062482652.1 (can also be spontaneous)

53. H2s transport via diffusion (extracellular to periplasm)
   Hydrogen sulfide [extracellular space] ⇌ Hydrogen sulfide [periplasm]

54. Hydrogen transport via diffusion (extracellular to periplasm)
   H2 [extracellular space] ⇌ H2 [periplasm]
   Genes: WP_062482390.1 or WP_062482652.1

55. Proton transport via diffusion (extracellular to periplasm)
   H+ [extracellular space] ⇌ H+ [periplasm]
   Genes: WP_062482390.1 or WP_062482652.1

56. Hypoxanthine transport via diffusion (extracellular to periplasm)
   Hypoxanthine [extracellular space] ⇌ Hypoxanthine [periplasm]
   Genes: WP_062482390.1 or WP_062482652.1

57. L-isoleucine transport via diffusion (extracellular to periplasm)
   L-Isoleucine [extracellular space] ⇌ L-Isoleucine [periplasm]
   Genes: WP_062482390.1 or WP_062482652.1

58. IMP transport via diffusion (extracellular to periplasm)
   IMP [extracellular space] ⇌ IMP [periplasm]

59. Potassium transport via diffusion (extracellular to periplasm)
   Potassium [extracellular space] ⇌ Potassium [periplasm]
   Genes: WP_062482390.1 or WP_062482652.1

60. Lactose transport via diffusion (extracellular to periplasm)
   Lactose [extracellular space] ⇌ Lactose [periplasm]

61. L-leucine transport via diffusion (extracellular to periplasm)
   L-Leucine [extracellular space] ⇌ L-Leucine [periplasm]
   Genes: WP_062482390.1 or WP_062482652.1

62. Methanol transport via diffusion (extracellular to periplasm)
   Methanol [extracellular space] ⇌ Methanol [periplasm]
   Genes: WP_062482390.1 or WP_062482652.1

63. Magnesium (Mg+2) transport via diffusion (extracellular to periplasm)
   Magnesium [extracellular space] ⇌ Magnesium [periplasm]
   Genes: WP_062482390.1 or WP_062482652.1

64. Minocycline transport via diffusion (extracellular to periplasm)
   Minocycline [extracellular space] ⇌ Minocycline [periplasm]

65. Manganese (Mn+2) transport via diffusion (extracellular to periplasm)
   Mn2+ [extracellular space] ⇌ Mn2+ [periplasm]
   Genes: WP_062482390.1 or WP_062482652.1

66. Molybdate transport via diffusion (extracellular to periplasm)
   Molybdate [extracellular space] ⇌ Molybdate [periplasm]
   Genes: WP_062482390.1 or WP_062482652.1

67. Methanesulfonate transport via diffusion (extracellular to periplasm)
   Methanesulfonate [extracellular space] ⇌ Methanesulfonate [periplasm]
   Genes: WP_062482390.1 or WP_062482652.1

68. Nitrious oxide transport via diffusion (extracellular to periplasm)
   Nitrous oxide [extracellular space] ⇌ Nitrous oxide [periplasm]

69. Sodium transport via diffusion (extracellular to periplasm)
   Sodium [extracellular space] ⇌ Sodium [periplasm]
   Genes: WP_062482390.1 or WP_062482652.1

70. Ammonia transport via diffusion (extracellular to periplasm)
   Ammonium [extracellular space] ⇌ Ammonium [periplasm]
   Genes: WP_062482390.1 or WP_062482652.1 (can also be spontaneous)

71. Nickel transport via diffusion (extracellular to periplasm)
   Nickel [extracellular space] ⇌ Nickel [periplasm]
   Genes: WP_062482390.1 or WP_062482652.1

72. Nitrite transport via diffusion (extracellular to periplasm)
   Nitrite [extracellular space] ⇌ Nitrite [periplasm]
   Genes: WP_062482390.1 or WP_062482652.1

73. Nitrate transport via diffusion (extracellular to periplasm)
   Nitrate [extracellular space] ⇌ Nitrate [periplasm]
   Genes: WP_062482390.1 or WP_062482652.1

74. Octanoate transport via diffusion (extracellular to periplasm)
   Octanoate (n-C8:0) [extracellular space] ⇌ Octanoate (n-C8:0) [periplasm]

75. Phosphate transport via diffusion (extracellular to periplasm)
   Phosphate [extracellular space] ⇌ Phosphate [periplasm]
   Genes: WP_062482390.1 or WP_062482652.1

76. Propionate transport via diffusion
   Propionate (n-C3:0) [extracellular space] ⇌ Propionate (n-C3:0) [periplasm]
   Genes: WP_062482390.1 or WP_062482652.1

77. L-Prolinylglycine transport via diffusion (extracellular to periplasm)
   L-Prolinylglycine [extracellular space] ⇌ L-Prolinylglycine [periplasm]

78. L-proline transport via diffusion (extracellular to periplasm)
   L-Proline [extracellular space] ⇌ L-Proline [periplasm]

79. Putrescine transport via diffusion (extracellular to periplasm)
   Putrescine [extracellular space] ⇌ Putrescine [periplasm]

80. Pyruvate transport via diffusion (extracellular to periplasm)
   Pyruvate [extracellular space] ⇌ Pyruvate [periplasm]
   Genes: WP_062482390.1 or WP_062482652.1

81. Raffinose transport transport via diffusion extracellular to periplasm
   Raffinose [extracellular space] ⇌ Raffinose [periplasm]
   Genes: WP_062480407.1

82. Salmochelin SX via diffusion extracellular to periplasm
   Salmochelin-SX [extracellular space] ⇌ Salmochelin-SX [periplasm]

83. L-serine transport via diffusion (extracellular to periplasm)
   L-Serine [extracellular space] ⇌ L-Serine [periplasm]

84. Sulfite transport via diffusion (extracellular to periplasm)
   Sulfite [extracellular space] ⇌ Sulfite [periplasm]
   Genes: WP_062482390.1 or WP_062482652.1

85. Sulfate transport via diffusion (extracellular to periplasm)
   Sulfate [extracellular space] ⇌ Sulfate [periplasm]
   Genes: WP_062482390.1 or WP_062482652.1

86. Spermidine transport via diffusion (extracellular to periplasm)
   Spermidine [extracellular space] ⇌ Spermidine [periplasm]

87. Taurine transport via diffusion (extracellular to periplasm)
   Taurine [extracellular space] ⇌ Taurine [periplasm]
   Genes: WP_062482390.1 or WP_062482652.1

88. Thiosulfate transport via diffusion (extracellular to periplasm)
   Thiosulfate [extracellular space] ⇌ Thiosulfate [periplasm]
   Genes: WP_062482390.1 or WP_062482652.1

89. Tetracycline transport via diffusion (extracellular to periplasm)
   Tetracycline [extracellular space] ⇌ Tetracycline [periplasm]

90. UDP-N-acetyl-D-glucosamine transport via diffusion (extracellular to periplasm)
   UDP-N-acetyl-D-glucosamine [extracellular space] ⇌ UDP-N-acetyl-D-glucosamine [periplasm]

91. UDP-N-acetyl-D-galactosamine transport via diffusion (extracellular to periplasm)
   UDP-N-acetyl-D-galactosamine [extracellular space] ⇌ UDP-N-acetyl-D-galactosamine [periplasm]

92. UDPgalactose transport via diffusion (extracellular to periplasm)
   UDPgalactose [extracellular space] ⇌ UDPgalactose [periplasm]

93. UDP-D-glucuronate transport via diffusion (extracellular to periplasm)
   UDP-D-glucuronate [extracellular space] ⇌ UDP-D-glucuronate [periplasm]

94. UDPglucose transport via diffusion (extracellular to periplasm)
   UDPglucose [extracellular space] ⇌ UDPglucose [periplasm]

95. L-valine transport via diffusion (extracellular to periplasm)
   L-Valine [extracellular space] ⇌ L-Valine [periplasm]
   Genes: WP_062482390.1 or WP_062482652.1

96. XMP transport via diffusion (extracellular to periplasm)
   Xanthosine 5'-phosphate [extracellular space] ⇌ Xanthosine 5'-phosphate [periplasm]

97. Xanthosine transport via diffusion (extracellular to periplasm)
   Xanthosine [extracellular space] ⇌ Xanthosine [periplasm]

98. L-xylulose transport via diffusion (extracellular to periplasm)
   L-Xylulose [extracellular space] ⇌ L-Xylulose [periplasm]

99. Zinc (Zn+2) transport via diffusion (extracellular to periplasm)
   Zinc [extracellular space] ⇌ Zinc [periplasm]
   Genes: WP_062482390.1 or WP_062482652.1

Genes: WP_062480407.1, WP_062482390.1, WP_062482652.1, WP_062477570.1, WP_062478019.1

Subsystem: Transport, Outer Membrane Porin